2-deoxy-D-ribose 1-phosphate degradation in Microthyrium microscopicum

Class: Carbohydrate degradation. Proteins placed by automatic annotation (unreviewed entries).

Sub-pathway: D-glyceraldehyde 3-phosphate and acetaldehyde from 2-deoxy-alpha-D-ribose 1-phosphate
Step 2 of 2: deoxyribose-phosphate aldolase (EC 4.1.2.4). Genes: BT63DRAFT_395768 (A0A6A6UW25)
  2-deoxy-D-ribose 5-phosphate = D-glyceraldehyde 3-phosphate + acetaldehyde [RHEA:12821]
